Organism: Petunia axillaris
Source: MapMan bin assignment (PLAZA 5.0)

Genes assigned to this bin (1):
- Peaxi162Scf00008g00025

MapMan bin: RNA processing > organelle machinery > post-transcriptional gene expression regulation > plastidial RNA processing factor (SVR7)
Identifier: 16.11.5.9
Parent bin: RNA processing > organelle machinery > post-transcriptional gene expression regulation
